# Cytoskeleton organisation > microtubular network

Organism: Eucalyptus grandis
Source: MapMan bin assignment (PLAZA 5.0)

Cytoskeleton organisation > microtubular network > alpha-beta-Tubulin heterodimer (11):
LOC104424418, LOC104453055, LOC104433772, TUA1, LOC104443121, TUB4, LOC104442991, TUB2, LOC104448060, LOC104425389, TUB3

Cytoskeleton organisation > microtubular network > microtubule Tubulin heterodimer formation (19):
- Eucgr.A00412
- LOC104419174 (AUGMIN subunit 6)
- LOC104419448 (AUGMIN subunit 5)
- LOC104419704 (thioredoxin domain-containing protein PLP3B)
- LOC104422546 (protein NEDD1)
- LOC104424727 (hypothetical protein)
- LOC104425382 (mitotic-spindle organizing protein 1B)
- LOC104425502 (gamma-tubulin complex component 3)
- LOC104426772 (gamma-tubulin complex component 4)
- LOC104426959 (gamma-tubulin complex component 2)
- LOC104433934 (uncharacterized LOC104433934)
- LOC104437497 (QWRF motif-containing protein 4)
- LOC104441197 (protein ENDOSPERM DEFECTIVE 1)
- LOC104443383 (tubulin gamma-1 chain)
- LOC104444531 (AUGMIN subunit 7)
- LOC104449227 (AUGMIN subunit 1)
- LOC104449350 (gamma-tubulin complex component 5)
- LOC104450241 (AUGMIN subunit 4)
- LOC104456492 (AUGMIN subunit 3)

Cytoskeleton organisation > microtubular network > Kinesin microtubule-based motor protein activities (48):
- Eucgr.A02254
- Eucgr.C01488
- Eucgr.D00866
- Eucgr.G00428
- Eucgr.I00476
- Eucgr.J02403
- LOC104414085 (kinesin-like protein KIN-8B)
- LOC104414470 (kinesin-like protein KIN-10A)
- LOC104414594 (kinesin-like protein KIN-14L)
- LOC104414653 (kinesin-like protein KIN-14I)
- LOC104415140 (kinesin-like protein KIN-13A)
- LOC104415284 (kinesin-like protein KIN-12C)
- LOC104416374 (kinesin-like protein KIN-6)
- LOC104418324 (kinesin-like protein KIN-14B)
- LOC104418341 (kinesin-like protein KIN-14R)
- LOC104418870 (kinesin-like protein KIN-7D, mitochondrial)
- LOC104418882 (kinesin-like protein KIN-7E)
- LOC104419543 (kinesin-like protein KIN-14E)
- LOC104421279 (kinesin-like protein KIN-8A)
- LOC104421653 (kinesin-like protein KIN-14P)
- LOC104421767 (kinesin-like protein KIN-UC)
- LOC104422745 (kinesin-like protein KIN-7G)
- LOC104423107 (kinesin-like protein KIN-13B)
- LOC104425534 (kinesin-like protein KIN-1)
- LOC104425628 (kinesin-like protein KIN-5C)
- LOC104425799 (kinesin-like protein NACK1)
- LOC104426500 (kinesin-like protein KIN-5B)
- LOC104428689 (kinesin-like protein KIN-12B)
- LOC104430792 (kinesin-like protein KIN-14U)
- LOC104432805 (kinesin-like protein KIN-5D)
- LOC104433753 (kinesin-like protein KIN-14T)
- LOC104433935 (kinesin-like protein KIN-12E)
- LOC104436540 (kinesin-like protein KIN-10B)
- LOC104438287 (kinesin-like protein KIN-13B)
- LOC104440057 (kinesin-like protein NACK2)
- LOC104441744 (kinesin-like protein KIN-14J)
- LOC104442234 (kinesin-like protein KIN-UB)
- LOC104443744 (kinesin-like protein KIN-UA)
- LOC104445475 (kinesin-like protein KIN-14C)
- LOC104446106 (kinesin-like protein KIN-7K, chloroplastic)
- LOC104448029 (kinesin-like protein KIN-4C)
- LOC104449242 (kinesin-like protein KIN-7N)
- LOC104449307 (kinesin-like protein KIN-4A)
- LOC104450029 (kinesin-like protein KIN-14Q)
- LOC104450202 (kinesin-like protein KIN-14N)
- LOC104450284 (kinesin-like protein KIN-12F)
- LOC104450402 (kinesin-like protein KIN-14F)
- LOC104456731 (kinesin-like protein KIN-14I)

Cytoskeleton organisation > microtubular network > microtubule dynamics (30):
- LOC104414569 (protein WVD2-like 3)
- LOC104420843 (protein SPIRAL1-like 1)
- LOC104450932 (filament-like plant protein 1)
- LOC104435800 (putative GPI-anchored protein pfl2)
- LOC104415971 (filament-like plant protein 3)
- LOC104437033 (protein WVD2-like 6)
- LOC104441722 (protein SPIRAL1-like 5)
- Eucgr.G01092
- Eucgr.B01257
- LOC104453717 (protein WVD2-like 7)
- LOC104422032 (protein SPIRAL1-like 2)
- LOC104419518 (microtubule-associated protein RP/EB family member 1A)
- LOC104436628 (uncharacterized LOC104436628)
- LOC104446691 (protein WVD2-like 4)
- LOC104455445 (filament-like plant protein 3)
- LOC104444993 (protein CHUP1, chloroplastic)
- LOC104433569 (protein WVD2-like 7)
- LOC104448336 (microtubule-associated protein TORTIFOLIA1)
- LOC104449411 (uncharacterized LOC104449411)
- Eucgr.G01544
- LOC104415419 (protein WVD2-like 2)
- LOC104433543 (uncharacterized LOC104433543)
- Eucgr.I00789
- LOC104418500 (microtubule-associated protein RP/EB family member 1C)
- LOC104436172 (filament-like plant protein)
- LOC104456229 (uncharacterized LOC104456229)
- LOC104433374 (protein SPIRAL1-like 2)
- LOC104437670 (protein WVD2-like 5)
- LOC104422667 (hypothetical protein)
- LOC104456120 (protein WVD2-like 3)

Identifier: 20.1
Parent bin: Cytoskeleton organisation
Child terms with annotated genes: Cytoskeleton organisation > microtubular network > alpha-beta-Tubulin heterodimer (11); Cytoskeleton organisation > microtubular network > microtubule Tubulin heterodimer formation (19); Cytoskeleton organisation > microtubular network > Kinesin microtubule-based motor protein activities (48); Cytoskeleton organisation > microtubular network > microtubule dynamics (30)
